Protein translocation > nucleus > nucleocytoplasmic transport > nuclear pore complex (NPC) > nuclear basket
Vanilla planifolia, MapMan bin assignment (PLAZA 5.0)

Identifier: 23.5.1.1.5
Parent bin: Protein translocation > nucleus > nucleocytoplasmic transport > nuclear pore complex (NPC)
Child terms with annotated genes: Protein translocation > nucleus > nucleocytoplasmic transport > nuclear pore complex (NPC) > nuclear basket > nucleoporin (NUP50) (2); Protein translocation > nucleus > nucleocytoplasmic transport > nuclear pore complex (NPC) > nuclear basket > nucleoporin (NUA) (3); Protein translocation > nucleus > nucleocytoplasmic transport > nuclear pore complex (NPC) > nuclear basket > nucleoporin (NUP1/NUP136) (3)

Protein translocation > nucleus > nucleocytoplasmic transport > nuclear pore complex (NPC) > nuclear basket > nucleoporin (NUP50) (2):
- HPP92_019977
- HPP92_020042

Protein translocation > nucleus > nucleocytoplasmic transport > nuclear pore complex (NPC) > nuclear basket > nucleoporin (NUA) (3):
HPP92_017337, HPP92_017338, HPP92_017349

Protein translocation > nucleus > nucleocytoplasmic transport > nuclear pore complex (NPC) > nuclear basket > nucleoporin (NUP1/NUP136) (3):
HPP92_026330, HPP92_018630, HPP92_019542
